Type VIII secretion system in Cloacibacterium normanense NRS-1

Genome GCF_003860565.1 (Bacteroidota); 3 of 4 orthologous groups present.

- CsgA, Curli fimbriae curlin subunit, CsgA/CsgB family (COG6058): EB819_RS06565 (WP_069796799.1, 316 aa)
- CsgE, Type VIII secretion (curli biogenesis) periplasmic component CsgE (COG6060): EB819_RS06580 (WP_245993252.1, 93 aa)
- CsgF, Type VIII secretion (curli biogenesis) assembly factor CsgF (COG6061): EB819_RS06585 (WP_069796734.1, 134 aa)
Not found in this genome: CsgC (COG6059)
